# Cell cycle > mitosis and meiosis > meiotic recombination > meiotic initiation > DYAD/SWI1 regulating protein

Organism: Arabidopsis thaliana
Source: MapMan bin assignment (Mercator4 X4, Ensembl Plants 39)

Genes assigned to this bin (2):
- AT5G23610 (DYAD protein)
- SWI1 (SWITCH1)

Identifier: 13.3.6.1.2
Parent bin: Cell cycle > mitosis and meiosis > meiotic recombination > meiotic initiation
